EMBL GEMs Paenibacillus assamensis DSM 18201: Glycolysis / Gluconeogenesis
Organism: Paenibacillus assamensis DSM 18201
19 reactions and 23 genes.
The model file names no subsystems; reactions are grouped by the subsystem or pathway that their identifiers have in BiGG, VMH, KEGG or MetaCyc, so a group may be only a fragment of its pathway.

1. Enolase (ENO), EC 4.2.1.11
   D-Glycerate 2-phosphate <-> H2O + Phosphoenolpyruvate  (cytosol)
   Genes: WP_028594404.1

2. Pyruvate kinase (PYK), EC 2.7.1.40
   ADP + H+ + Phosphoenolpyruvate -> ATP + Pyruvate  (cytosol)
   Genes: WP_028594237.1

3. L-lactate dehydrogenase (LDH_L), EC 1.1.1.27
   L-Lactate + NAD+ <-> H+ + NADH + Pyruvate  (cytosol)
   Genes: WP_028595496.1

4. Pyruvate dehydrogenase (PDH), EC 2.3.1.12
   CoA + NAD+ + Pyruvate -> Acetyl-CoA + CO2 + NADH  (cytosol)
   Genes: (WP_028593676.1 and WP_028593677.1 and WP_028593678.1) or (WP_028593675.1 and WP_028593676.1 and WP_028593677.1 and WP_028593678.1)

5. Phosphoenolpyruvate synthase (PPS), EC 2.7.9.2
   ATP + H2O + Pyruvate -> AMP + 2 H+ + Phosphoenolpyruvate + Phosphate  (cytosol)
   Genes: WP_028594667.1 or WP_028596808.1

6. Glycine-cleavage complex (GCCc), EC 1.8.1.4
   NAD+ + Dihydrolipolprotein -> H+ + NADH + Lipoylprotein  (cytosol)
   Genes: WP_028593678.1

7. Phosphoglycerate mutase (PGM), EC 5.4.2.12
   D-Glycerate 2-phosphate <-> 3-Phospho-D-glycerate  (cytosol)
   Genes: WP_028595996.1 or WP_028596285.1

8. Fructose-bisphosphate aldolase (FBA), EC 4.1.2.13
   D-Fructose 1,6-bisphosphate <-> Dihydroxyacetone phosphate + Glyceraldehyde 3-phosphate  (cytosol)
   Genes: WP_028594969.1

9. Triose-phosphate isomerase (TPI), EC 5.3.1.1
   Dihydroxyacetone phosphate <-> Glyceraldehyde 3-phosphate  (cytosol)
   Genes: WP_028594402.1

10. Glyceraldehyde-3-phosphate dehydrogenase (GAPD), EC 1.2.1.59
   Glyceraldehyde 3-phosphate + NAD+ + Phosphate <-> 3-Phospho-D-glyceroyl phosphate + H+ + NADH  (cytosol)
   Genes: WP_028594400.1 or WP_028594626.1

11. Glyceraldehyde-3-phosphate dehydrogenase (NAD(P)+) (phosphorylating) (GAPDi_nadp), EC 1.2.1.59
   3-Phospho-D-glyceroyl phosphate + H+ + NADPH -> Glyceraldehyde 3-phosphate + NADP+ + Phosphate  (cytosol)
   Genes: WP_028594626.1

12. Fructose-bisphosphatase (FBP), EC 3.1.3.11
   D-Fructose 1,6-bisphosphate + H2O -> D-Fructose 6-phosphate + Phosphate  (cytosol)
   Genes: WP_028594628.1

13. Phosphofructokinase (PFK), EC 2.7.1.11
   ATP + D-Fructose 6-phosphate -> ADP + D-Fructose 1,6-bisphosphate + H+  (cytosol)
   Genes: WP_028596293.1

14. Glucose-6-phosphate isomerase (PGI), EC 5.3.1.9
   D-Glucose 6-phosphate <-> D-Fructose 6-phosphate  (cytosol)
   Genes: WP_028593162.1

15. Glucose-6-phosphate phosphatase (G6PP), EC 3.1.3.9
   D-Glucose 6-phosphate + H2O -> D-Glucose + Phosphate  (cytosol)
   Genes: WP_028593068.1

16. Hexokinase (D-glucose:ATP) (HEX1), EC 2.7.1.2
   ATP + D-Glucose -> ADP + D-Glucose 6-phosphate + H+  (cytosol)
   Genes: WP_028594379.1 or WP_051217167.1

17. Glycogen phosphorylase (GLCP)
   Glycogen + Phosphate -> D-Glucose 1-phosphate  (cytosol)

18. Glucose-1-phosphate adenylyltransferase (GLGC), EC 2.7.7.27
   ATP + D-Glucose 1-phosphate + H+ -> ADPglucose + Diphosphate  (cytosol)
   Genes: WP_051217153.1

19. Glycogen synthase (ADPGlc) (GLCS1), EC 2.4.1.21
   ADPglucose -> ADP + Glycogen + H+  (cytosol)
   Genes: WP_028593560.1